One subsystem of Gut microbiome atlas model msp_0724, a genome-scale metabolic model of unclassified Sutterellaceae (metagenomic species pangenome msp_0724): 9 reactions.
The model file names no subsystems; reactions are grouped by the subsystem or pathway that their identifiers have in BiGG, VMH, KEGG or MetaCyc, so a group may be only a fragment of its pathway.

1. 1-(5-Phospho-D-ribosyl)-ATP:pyrophosphate phosphoribosyl-transferase, EC 2.4.2.17
   ATP + PRPP -> PPi + Phosphoribosyl-ATP  (cytosol)

2. Phosphoribosyl-ATP pyrophosphohydrolase, EC 3.6.1.31
   H2O + Phosphoribosyl-ATP -> PPi + Phosphoribosyl-AMP  (cytosol)

3. 1-(5-phospho-D-ribosyl)-AMP 1,6-hydrolase, EC 3.5.4.19
   H2O + Phosphoribosyl-AMP <-> phosphoribosylformiminoaicar-phosphate  (cytosol)

4. N-(5'-Phospho-D-ribosylformimino)-5-amino-1-, EC 5.3.1.16
   phosphoribosylformiminoaicar-phosphate <-> phosphoribulosylformimino-AICAR-phosphate  (cytosol)

5. Imidazole-glycerol-3-phosphate synthase, EC 2.4.2.-, 4.1.3.-, 4.3.2.10
   L-Glutamine + phosphoribulosylformimino-AICAR-phosphate -> L-Glutamate + H+ + D-erythro-imidazol-glycerol-phosphate + AICAR  (cytosol)

6. 5-Amino-2-oxopentanoate:2-oxoglutarate aminotransferase, EC 2.6.1.9
   2-Oxoglutarate + L-histidinol-phosphate <-> L-Glutamate + imidazole acetol-phosphate  (cytosol)

7. D-erythro-1-(Imidazol-4-yl)glycerol 3-phosphate hydro-lyase, EC 4.2.1.19
   D-erythro-imidazol-glycerol-phosphate -> H2O + imidazole acetol-phosphate  (cytosol)

8. L-Histidinol-phosphate phosphohydrolase, EC 3.1.3.15
   H2O + L-histidinol-phosphate -> Phosphate + H+ + L-Histidinol  (cytosol)

9. Imidazole acetaldehyde:NAD+ oxidoreductase, EC 1.2.1.3
   H2O + NAD + Imidazole acetaldehyde -> NADH + 2 H+ + 4-Imidazoleacetate  (cytosol)

Subsystem: Histidine metabolism